A KEGG organism pathway
Organism: Chondrinema litorale (Prokaryotes > Bacteria > Bacteroidota > Chondrinema)
The steps and any description are KEGG's general ones. This genome's genes are matched to them by orthology.

[Reaction sequence 1]
1. L-Serine => O-Acetyl-L-serine. L-Serine + Acetyl-CoA <=> O-Acetyl-L-serine + CoA (R00586, EC 2.3.1.30). Catalysed by serine O-acetyltransferase: OQ292_32795.
2. O-Acetyl-L-serine + Hydrogen sulfide => L-Cysteine. O-Acetyl-L-serine + Hydrogen sulfide <=> L-Cysteine + Acetate (R00897, EC 2.5.1.47). Catalysed by cysteine synthase: OQ292_24585.

[Reaction sequence 2]
1. Sulfate <=> Adenylyl sulfate. ATP + Sulfate <=> Diphosphate + Adenylyl sulfate (R00529, EC 2.7.7.4). Catalysed by sulfate adenylyltransferase subunit 1: cysN (OQ292_40140); sulfate adenylyltransferase subunit 2: cysD (OQ292_40130).
2. Adenylyl sulfate => 3'-Phosphoadenylyl sulfate. ATP + Adenylyl sulfate <=> ADP + 3'-Phosphoadenylyl sulfate (R00509, EC 2.7.1.25). Catalysed by adenylylsulfate kinase: cysC (OQ292_40125).
3. 3'-Phosphoadenylyl sulfate => Sulfite. Thioredoxin + 3'-Phosphoadenylyl sulfate <=> Thioredoxin disulfide + Sulfite + Adenosine 3',5'-bisphosphate (R02021, EC 1.8.4.8). Catalysed by phosphoadenosine phosphosulfate reductase: OQ292_14700, OQ292_19390.
4. Sulfite <=> Hydrogen sulfide. Hydrogen sulfide + 3 NADP+ + 3 H2O <=> Sulfite + 3 NADPH + 3 H+ (R00858, EC 1.8.1.2). Catalysed by sulfite reductase (NADPH) flavoprotein alpha-component: OQ292_37265.

[Further reactions]
Thiosulfate => Tetrathionate. 2 Thiosulfate + Decylubiquinone <=> Tetrathionate + Decylubiquinol (R07177, EC 1.8.5.2). Catalysed by thiosulfate dehydrogenase (quinone): OQ292_20390; thiosulfate dehydrogenase (quinone) large subunit: OQ292_03800.
3'-Phosphoadenylyl sulfate => Adenylyl sulfate. 3'-Phosphoadenylyl sulfate + H2O <=> Adenylyl sulfate + Orthophosphate (R00508, EC 3.1.3.7). Catalysed by 3'(2'), 5'-bisphosphate nucleotidase: cysQ (OQ292_40145); bifunctional oligoribonuclease and PAP phosphatase NrnA: OQ292_09820, OQ292_15440.
O-Succinyl-L-homoserine + Hydrogen sulfide => Succinate + L-Homocysteine. O-Succinyl-L-homoserine + Hydrogen sulfide <=> L-Homocysteine + Succinate (R01288, EC 2.5.1.48, 2.5.1.-). Catalysed by cystathionine gamma-synthase: OQ292_35650; O-succinylhomoserine sulfhydrylase: OQ292_15280.
Hydrogen sulfide => Polysulfide. n Hydrogen sulfide + n Quinone <=> Polysulfide + n Hydroquinone (R10152, EC 1.8.5.4). Catalysed by sulfide:quinone oxidoreductase: OQ292_26995.
Methanethiol => Dimethyl sulfide. S-Adenosyl-L-methionine + Methanethiol <=> S-Adenosyl-L-homocysteine + Dimethyl sulfide (R11546, EC 2.1.1.334). Catalysed by methanethiol S-methyltransferase: OQ292_30005.
Thiosulfate => Sulfite. Thiosulfate + Cyanide ion <=> Sulfite + Thiocyanate (R01931, EC 2.8.1.1). Catalysed by thiosulfate/3-mercaptopyruvate sulfurtransferase: OQ292_36385.
Thiosulfate <=> Hydrogen sulfide + Sulfite. Thiosulfate + Menaquinol <=> Sulfite + Hydrogen sulfide + Menaquinone (R10149, EC 1.8.5.5). Catalysed by thiosulfate reductase / polysulfide reductase chain A: OQ292_27050.
L-Homoserine => O-Succinyl-L-homoserine. Succinyl-CoA + L-Homoserine <=> CoA + O-Succinyl-L-homoserine (R01777, EC 2.3.1.46). Catalysed by homoserine O-acetyltransferase/O-succinyltransferase: metX (OQ292_12055).
Alkanesulfonate => Sulfite. Alkanesulfonate + Reduced FMN + Oxygen <=> Aldehyde + FMN + Sulfite + H2O (R07210, EC 1.14.14.5). Catalysed by FMN reductase: OQ292_20530.
Methanesulfonic acid => Sulfite. Methanesulfonic acid + Reduced FMN + Oxygen <=> FMN + Sulfite + H2O + Formaldehyde (R10206, EC 1.14.14.34, 1.14.14.5). Catalysed by FMN reductase: OQ292_20530.

This pathway is Sulfur metabolism - Chondrinema litorale.
KEGG pathway clit00920
Class: Metabolism > Energy metabolism

[Modules complete in this genome]
Cysteine biosynthesis, serine => cysteine (M00021)
